# Caprolactam degradation - Asticcacaulis excentricus
KEGG pathway aex00930
Organism: Asticcacaulis excentricus (Prokaryotes > Bacteria > Alphaproteobacteria > Asticcacaulis)
Genes are placed on KEGG's reference pathway by orthology. The organism may not use every step.
Class: Metabolism > Xenobiotics biodegradation and metabolism

[Reactions]
- epsilon-Caprolactone => 6-Hydroxyhexanoic acid. epsilon-Caprolactone + H2O <=> 6-Hydroxyhexanoic acid (R03751, EC 3.1.1.17). Catalysed by gluconolactonase: Astex_1928.
- 5-Carboxy-2-pentenoyl-CoA => (3S)-3-Hydroxyadipyl-CoA. 5-Carboxy-2-pentenoyl-CoA + H2O <=> (3S)-3-Hydroxyadipyl-CoA (R06942, EC 4.2.1.17). Catalysed by 3-hydroxyacyl-CoA dehydrogenase / enoyl-CoA hydratase / 3-hydroxybutyryl-CoA epimerase: Astex_1079.
- (3S)-3-Hydroxyadipyl-CoA => 3-Oxoadipyl-CoA. (3S)-3-Hydroxyadipyl-CoA + NAD+ <=> 3-Oxoadipyl-CoA + NADH + H+ (R06941, EC 1.1.1.35). Catalysed by 3-hydroxyacyl-CoA dehydrogenase / enoyl-CoA hydratase / 3-hydroxybutyryl-CoA epimerase: Astex_1079.
